Gluconeogenesis in Phocaeicola vulgatus CL09T03C04

Class: Carbohydrate biosynthesis. Proteins placed by automatic annotation (unreviewed entries).

Member: fructose-bisphosphatase (EC 3.1.3.11). Genes: fbp (HMPREF1058_00217, I9UMB3)
  beta-D-fructose 1,6-bisphosphate + H2O = beta-D-fructose 6-phosphate + phosphate [RHEA:11064]
Member: glucose-6-phosphate isomerase (EC 5.3.1.9). Genes: pgi (HMPREF1058_02510, I8ZMZ0)
  alpha-D-glucose 6-phosphate = beta-D-fructose 6-phosphate [RHEA:11816]
Member: triose-phosphate isomerase (EC 5.3.1.1). Genes: tpiA (HMPREF1058_02301, I8ZSE9)
  D-glyceraldehyde 3-phosphate = dihydroxyacetone phosphate [RHEA:18585]
Member: phosphoenolpyruvate carboxykinase (ATP) (EC 4.1.1.49). Genes: pckA (HMPREF1058_01935, I8ZSI7)
  oxaloacetate + ATP = phosphoenolpyruvate + ADP + CO2 [RHEA:18617]
